L-leucine biosynthesis in Halovulum marinum

Class: Amino-acid biosynthesis. Proteins placed by automatic annotation (unreviewed entries).

Sub-pathway: L-leucine from 3-methyl-2-oxobutanoate
Step 1 of 4: 2-isopropylmalate synthase (EC 2.3.3.13). Genes: leuA (GE300_00490, A0A6L5YVZ2)
  3-methyl-2-oxobutanoate + acetyl-CoA + H2O = (2S)-2-isopropylmalate + CoA + H(+) [RHEA:21524]
Step 2 of 4: 3-isopropylmalate dehydratase (EC 4.2.1.33). Genes: leuD (GE300_12595, A0A6L5Z1L0), leuC (GE300_12605, A0A6L5Z1R8), leuD (GE300_15020, A0A6L5Z3N3)
  (2R,3S)-3-isopropylmalate = (2S)-2-isopropylmalate [RHEA:32287]
Step 3 of 4: 3-isopropylmalate dehydrogenase (EC 1.1.1.85). Genes: leuB (GE300_12580, A0A6L5Z1K5), GE300_14210 (A0A6L5Z2F3), GE300_14550 (A0A6L5Z2L8)
  (2R,3S)-3-isopropylmalate + NAD(+) = 4-methyl-2-oxopentanoate + CO2 + NADH [RHEA:32271]
Step 4 of 4: branched-chain-amino-acid transaminase (EC 2.6.1.42). Genes: ilvE (GE300_22335, A0A6L5Z8P2)
  L-isoleucine + 2-oxoglutarate = (S)-3-methyl-2-oxopentanoate + L-glutamate [RHEA:24801]
  L-valine + 2-oxoglutarate = 3-methyl-2-oxobutanoate + L-glutamate [RHEA:24813]
  L-leucine + 2-oxoglutarate = 4-methyl-2-oxopentanoate + L-glutamate [RHEA:18321]
